Zpz_sc02943.1.g00100.1.am.mk targets (part 3 of 6)
Zoysia pacifica, PlantRegMap

Genes with the motif in their promoter, continued:
Zpz_sc00999.1.g00070.1.am.mk, Zpz_sc00641.1.g00070.1.sm.mkhc, Zpz_sc00120.1.g00200.1.sm.mkhc, Zpz_sc01355.1.g00070.1.am.mk, Zpz_sc01221.1.g00130.1.sm.mkhc, Zpz_sc01811.1.g00090.1.sm.mk, Zpz_sc00322.1.g00060.1.sm.mk, Zpz_sc03018.1.g00050.1.sm.mk, Zpz_sc00097.1.g00700.1.am.mk, Zpz_sc02561.1.g00070.1.sm.mkhc, Zpz_sc01925.1.g00010.1.am.mk, Zpz_sc01384.1.g00140.1.am.mk, Zpz_sc04986.1.g00010.1.am.mk, Zpz_sc00382.1.g00440.1.sm.mk, Zpz_sc01113.1.g00170.1.sm.mkhc, Zpz_sc00091.1.g00820.1.am.mk, Zpz_sc00194.1.g00030.1.am.mk, Zpz_sc03271.1.g00020.1.am.mk, Zpz_sc00066.1.g00030.1.sm.mk, Zpz_sc00903.1.g00010.1.am.mk, Zpz_sc00483.1.g00180.1.am.mk, Zpz_sc01257.1.g00070.1.am.mk, Zpz_sc04461.1.g00020.1.am.mk, Zpz_sc02828.1.g00030.1.sm.mk, Zpz_sc02131.1.g00030.1.sm.mk,
Zpz_sc00549.1.g00200.1.am.mk, Zpz_sc01570.1.g00010.1.am.mk, Zpz_sc00013.1.g00590.1.sm.mkhc, Zpz_sc03510.1.g00040.1.am.mk, Zpz_sc01882.1.g00060.1.am.mk, Zpz_sc00035.1.g00340.1.sm.mk, Zpz_sc01025.1.g00050.1.sm.mkhc, Zpz_sc01187.1.g00010.1.sm.mk, Zpz_sc01145.1.g00100.1.am.mk, Zpz_sc01310.1.g00080.1.sm.mkhc, Zpz_sc03841.1.g00050.1.am.mk, Zpz_sc00187.1.g00680.1.sm.mk, Zpz_sc02890.1.g00030.1.am.mk, Zpz_sc00394.1.g00020.1.am.mk, Zpz_sc02450.1.g00010.1.sm.mk, Zpz_sc00881.1.g00110.1.am.mk, Zpz_sc00125.1.g00250.1.am.mkhc, Zpz_sc00036.1.g00730.1.am.mk, Zpz_sc02845.1.g00080.1.am.mk, Zpz_sc00942.1.g00250.1.am.mk, Zpz_sc01168.1.g00120.1.am.mk, Zpz_sc01743.1.g00030.1.am.mk, Zpz_sc01541.1.g00050.1.sm.mkhc, Zpz_sc00097.1.g00640.1.am.mk, Zpz_sc01077.1.g00110.1.sm.mk,
Zpz_sc03527.1.g00030.1.sm.mkhc, Zpz_sc01222.1.g00050.1.am.mk, Zpz_sc00039.1.g00390.1.am.mk, Zpz_sc00232.1.g00460.1.sm.mkhc, Zpz_sc04557.1.g00030.1.am.mk, Zpz_sc00137.1.g00270.1.sm.mk, Zpz_sc05040.1.g00030.1.sm.mk, Zpz_sc00110.1.g00560.1.sm.mkhc, Zpz_sc01021.1.g00030.1.am.mk, Zpz_sc01807.1.g00040.1.am.mk, Zpz_sc04928.1.g00010.1.am.mk, Zpz_sc02024.1.g00040.1.sm.mkhc, Zpz_sc01891.1.g00120.1.am.mk, Zpz_sc00879.1.g00130.1.sm.mk, Zpz_sc00576.1.g00190.1.sm.mkhc, Zpz_sc00466.1.g00230.1.am.mk, Zpz_sc00671.1.g00210.1.sm.mkhc, Zpz_sc00712.1.g00220.1.sm.mkhc, Zpz_sc05257.1.g00020.1.am.mk, Zpz_sc02857.1.g00010.1.sm.mkhc, Zpz_sc01437.1.g00010.1.am.mk, Zpz_sc05631.1.g00050.1.sm.mk, Zpz_sc00470.1.g00180.1.am.mk, Zpz_sc00279.1.g00530.1.am.mk, Zpz_sc01260.1.g00190.1.am.mk,
Zpz_sc01178.1.g00130.1.am.mkhc, Zpz_sc02416.1.g00080.1.sm.mk, Zpz_sc00033.1.g00700.1.am.mkhc, Zpz_sc01924.1.g00010.1.sm.mkhc, Zpz_sc00108.1.g00170.1.sm.mkhc, Zpz_sc00488.1.g00030.1.sm.mkhc, Zpz_sc00282.1.g00070.1.am.mk, Zpz_sc06731.1.g00010.1.sm.mk, Zpz_sc00225.1.g00250.1.sm.mkhc, Zpz_sc00266.1.g00310.1.am.mk, Zpz_sc00016.1.g01260.1.sm.mkhc, Zpz_sc01948.1.g00080.1.sm.mkhc, Zpz_sc02266.1.g00050.1.am.mk, Zpz_sc01165.1.g00230.1.sm.mk, Zpz_sc00210.1.g00060.1.sm.mk, Zpz_sc00073.1.g00150.1.sm.mk, Zpz_sc00001.1.g02550.1.sm.mkhc, Zpz_sc01175.1.g00120.1.sm.mk, Zpz_sc02003.1.g00180.1.sm.mk, Zpz_sc03386.1.g00050.1.am.mk, Zpz_sc01521.1.g00070.1.sm.mkhc, Zpz_sc04339.1.g00020.1.sm.mk, Zpz_sc01305.1.g00220.1.sm.mk, Zpz_sc03238.1.g00080.1.sm.mk, Zpz_sc01243.1.g00140.1.am.mk,
Zpz_sc00060.1.g00750.1.sm.mk, Zpz_sc01782.1.g00030.1.am.mk, Zpz_sc05068.1.g00030.1.sm.mkhc, Zpz_sc04099.1.g00040.1.sm.mk, Zpz_sc00697.1.g00040.1.sm.mk, Zpz_sc00741.1.g00080.1.sm.mk, Zpz_sc00023.1.g00400.1.am.mk, Zpz_sc01447.1.g00050.1.sm.mkhc, Zpz_sc01332.1.g00080.1.am.mk, Zpz_sc00891.1.g00020.1.am.mk, Zpz_sc01876.1.g00040.1.sm.mkhc, Zpz_sc05793.1.g00010.1.am.mk, Zpz_sc01444.1.g00030.1.sm.mkhc, Zpz_sc01618.1.g00110.1.sm.mkhc, Zpz_sc00185.1.g00100.1.sm.mkhc, Zpz_sc02514.1.g00020.1.am.mk, Zpz_sc02608.1.g00020.1.am.mk, Zpz_sc00220.1.g00110.1.sm.mk, Zpz_sc05511.1.g00020.1.sm.mk, Zpz_sc00929.1.g00140.1.am.mk, Zpz_sc00524.1.g00210.1.am.mk, Zpz_sc03323.1.g00020.1.am.mk, Zpz_sc03282.1.g00060.1.am.mk, Zpz_sc00481.1.g00110.1.am.mk, Zpz_sc00141.1.g00360.1.sm.mk,
Zpz_sc00082.1.g00090.1.sm.mk, Zpz_sc01045.1.g00020.1.sm.mkhc, Zpz_sc01435.1.g00050.1.am.mk, Zpz_sc00415.1.g00030.1.am.mk, Zpz_sc03009.1.g00010.1.sm.mkhc, Zpz_sc07141.1.g00010.1.sm.mk, Zpz_sc03291.1.g00050.1.am.mk, Zpz_sc00932.1.g00050.1.am.mk, Zpz_sc00462.1.g00190.1.am.mk, Zpz_sc00341.1.g00300.1.sm.mk, Zpz_sc00954.1.g00230.1.sm.mk, Zpz_sc00787.1.g00220.1.am.mk, Zpz_sc01715.1.g00050.1.am.mk, Zpz_sc03510.1.g00070.1.am.mk, Zpz_sc00017.1.g01120.1.am.mkhc, Zpz_sc00165.1.g00230.1.sm.mk, Zpz_sc00116.1.g00120.1.sm.mk, Zpz_sc01657.1.g00040.1.am.mk, Zpz_sc00071.1.g00130.1.am.mk, Zpz_sc02344.1.g00090.1.sm.mk, Zpz_sc00377.1.g00320.1.am.mk, Zpz_sc07380.1.g00010.1.am.mk, Zpz_sc02167.1.g00050.1.am.mk, Zpz_sc01088.1.g00240.1.sm.mk, Zpz_sc00620.1.g00280.1.sm.mk,
Zpz_sc00318.1.g00300.1.am.mk, Zpz_sc01857.1.g00160.1.am.mk, Zpz_sc00878.1.g00210.1.am.mk, Zpz_sc08418.1.g00020.1.sm.mk, Zpz_sc02117.1.g00160.1.sm.mkhc, Zpz_sc05002.1.g00010.1.am.mk, Zpz_sc00581.1.g00200.1.sm.mkhc, Zpz_sc02569.1.g00010.1.am.mk, Zpz_sc00111.1.g00340.1.am.mkhc, Zpz_sc00510.1.g00230.1.am.mkhc, Zpz_sc01800.1.g00010.1.sm.mk, Zpz_sc02969.1.g00050.1.am.mk, Zpz_sc02463.1.g00030.1.am.mk, Zpz_sc00855.1.g00010.1.am.mk, Zpz_sc01058.1.g00040.1.sm.mk, Zpz_sc00022.1.g00850.1.am.mk, Zpz_sc00037.1.g00390.1.am.mk, Zpz_sc01681.1.g00150.1.sm.mkhc, Zpz_sc02340.1.g00110.1.am.mk, Zpz_sc00155.1.g00020.1.am.mkhc, Zpz_sc00131.1.g00110.1.sm.mk, Zpz_sc03008.1.g00040.1.sm.mk, Zpz_sc01942.1.g00090.1.am.mk, Zpz_sc01036.1.g00080.1.sm.mk, Zpz_sc02388.1.g00060.1.am.mk,
Zpz_sc00025.1.g00070.1.es.mkhc, Zpz_sc00039.1.g00740.1.sm.mk, Zpz_sc04220.1.g00020.1.sm.mkhc, Zpz_sc00008.1.g00110.1.am.mk, Zpz_sc00226.1.g00090.1.am.mk, Zpz_sc01391.1.g00060.1.sm.mk, Zpz_sc02842.1.g00030.1.am.mkhc, Zpz_sc02032.1.g00160.1.sm.mkhc, Zpz_sc00338.1.g00330.1.am.mkhc, Zpz_sc00052.1.g00320.1.am.mk, Zpz_sc00067.1.g00320.1.am.mk, Zpz_sc00015.1.g00860.1.am.mk, Zpz_sc01256.1.g00010.1.am.mk, Zpz_sc01263.1.g00020.1.sm.mkhc, Zpz_sc01619.1.g00050.1.am.mk, Zpz_sc00361.1.g00130.1.sm.mkhc, Zpz_sc01106.1.g00130.1.sm.mkhc, Zpz_sc01408.1.g00160.1.am.mk, Zpz_sc00866.1.g00040.1.am.mk, Zpz_sc01441.1.g00050.1.sm.mkhc, Zpz_sc03384.1.g00020.1.sm.mkhc, Zpz_sc00798.1.g00090.1.sm.mk, Zpz_sc02067.1.g00070.1.am.mk, Zpz_sc00438.1.g00050.1.am.mk, Zpz_sc00429.1.g00350.1.am.mk,
Zpz_sc02110.1.g00100.1.am.mk, Zpz_sc00849.1.g00200.1.sm.mkhc, Zpz_sc00701.1.g00040.1.am.mk, Zpz_sc03272.1.g00010.1.am.mk, Zpz_sc02644.1.g00020.1.am.mk, Zpz_sc00035.1.g00580.1.am.mk, Zpz_sc02033.1.g00010.1.am.mk, Zpz_sc00559.1.g00040.1.am.mk, Zpz_sc00157.1.g00620.1.am.mk, Zpz_sc00296.1.g00030.1.sm.mk, Zpz_sc03424.1.g00030.1.sm.mkhc, Zpz_sc02400.1.g00040.1.am.mk, Zpz_sc00213.1.g00320.1.sm.mkhc, Zpz_sc01405.1.g00060.1.am.mk, Zpz_sc00020.1.g00320.1.am.mk, Zpz_sc01485.1.g00170.1.am.mk, Zpz_sc00054.1.g00070.1.sm.mk, Zpz_sc00099.1.g00140.1.am.mk, Zpz_sc00500.1.g00090.1.am.mk, Zpz_sc01523.1.g00090.1.am.mk, Zpz_sc03074.1.g00050.1.sm.mk, Zpz_sc05348.1.g00020.1.am.mk, Zpz_sc00859.1.g00150.1.sm.mk, Zpz_sc01792.1.g00020.1.am.mk, Zpz_sc01762.1.g00040.1.am.mk,
Zpz_sc00123.1.g00360.1.am.mk, Zpz_sc03055.1.g00070.1.sm.mkhc, Zpz_sc03678.1.g00060.1.am.mk, Zpz_sc01996.1.g00160.1.sm.mkhc, Zpz_sc01744.1.g00060.1.am.mk, Zpz_sc02624.1.g00010.1.sm.mk, Zpz_sc00047.1.g00210.1.am.mk, Zpz_sc01360.1.g00090.1.am.mkhc, Zpz_sc00001.1.g01900.1.am.mkhc, Zpz_sc04656.1.g00030.1.sm.mk, Zpz_sc00811.1.g00220.1.sm.mkhc, Zpz_sc00418.1.g00400.1.sm.mkhc, Zpz_sc02084.1.g00140.1.sm.mk, Zpz_sc00399.1.g00050.1.am.mk, Zpz_sc00546.1.g00120.1.es.mkhc, Zpz_sc00678.1.g00080.1.sm.mk, Zpz_sc02193.1.g00070.1.sm.mkhc, Zpz_sc01241.1.g00290.1.sm.mk, Zpz_sc01480.1.g00130.1.sm.mkhc, Zpz_sc03576.1.g00020.1.sm.mkhc, Zpz_sc01044.1.g00100.1.am.mk, Zpz_sc00049.1.g00370.1.am.mk, Zpz_sc00030.1.g00700.1.sm.mk, Zpz_sc03907.1.g00020.1.am.mk, Zpz_sc00172.1.g00300.1.am.mk,
Zpz_sc01634.1.g00110.1.am.mkhc, Zpz_sc01255.1.g00030.1.sm.mkhc, Zpz_sc00533.1.g00280.1.am.mkhc, Zpz_sc04192.1.g00040.1.am.mk, Zpz_sc01235.1.g00190.1.am.mk, Zpz_sc00645.1.g00190.1.am.mk, Zpz_sc01021.1.g00090.1.am.mk, Zpz_sc00567.1.g00070.1.am.mk, Zpz_sc00277.1.g00180.1.am.mk, Zpz_sc00976.1.g00040.1.sm.mkhc, Zpz_sc05005.1.g00020.1.am.mk, Zpz_sc00914.1.g00060.1.am.mkhc, Zpz_sc03894.1.g00080.1.am.mk, Zpz_sc00960.1.g00140.1.sm.mk, Zpz_sc02576.1.g00110.1.sm.mkhc, Zpz_sc03229.1.g00010.1.am.mk, Zpz_sc04397.1.g00030.1.am.mk, Zpz_sc02947.1.g00050.1.am.mk, Zpz_sc00802.1.g00170.1.am.mk, Zpz_sc01127.1.g00130.1.am.mk, Zpz_sc01736.1.g00050.1.am.mk, Zpz_sc01870.1.g00090.1.sm.mkhc, Zpz_sc00115.1.g00110.1.am.mk, Zpz_sc02719.1.g00020.1.am.mk, Zpz_sc01211.1.g00230.1.am.mk,
Zpz_sc00803.1.g00040.1.sm.mk, Zpz_sc02193.1.g00100.1.sm.mk, Zpz_sc03913.1.g00030.1.am.mk, Zpz_sc01134.1.g00050.1.am.mk, Zpz_sc00732.1.g00160.1.sm.mkhc, Zpz_sc04799.1.g00010.1.am.mk, Zpz_sc00128.1.g00120.1.am.mk, Zpz_sc01369.1.g00150.1.sm.mk, Zpz_sc04309.1.g00010.1.am.mk, Zpz_sc00077.1.g00560.1.sm.mkhc, Zpz_sc04048.1.g00030.1.sm.mk, Zpz_sc00418.1.g00120.1.sm.mk, Zpz_sc00418.1.g00200.1.am.mkhc, Zpz_sc00398.1.g00180.1.sm.mk, Zpz_sc01470.1.g00050.1.sm.mk, Zpz_sc00062.1.g00540.1.am.mk, Zpz_sc00082.1.g00010.1.am.mk, Zpz_sc03975.1.g00020.1.sm.mkhc, Zpz_sc00867.1.g00110.1.am.mk, Zpz_sc03738.1.g00010.1.am.mk, Zpz_sc01552.1.g00030.1.am.mk, Zpz_sc01423.1.g00020.1.am.mk, Zpz_sc00005.1.g00180.1.am.mk, Zpz_sc00148.1.g00410.1.am.mkhc, Zpz_sc00479.1.g00030.1.am.mk,
Zpz_sc00055.1.g00540.1.am.mk, Zpz_sc04059.1.g00060.1.am.mk, Zpz_sc01158.1.g00010.1.am.mk, Zpz_sc00274.1.g00070.1.sm.mk, Zpz_sc00064.1.g00140.1.sm.mk, Zpz_sc03590.1.g00080.1.am.mk, Zpz_sc01332.1.g00070.1.am.mk, Zpz_sc03556.1.g00040.1.am.mkhc, Zpz_sc03634.1.g00020.1.sm.mk, Zpz_sc03656.1.g00010.1.am.mk, Zpz_sc00378.1.g00240.1.am.mk, Zpz_sc04223.1.g00010.1.am.mk, Zpz_sc02281.1.g00090.1.sm.mkhc, Zpz_sc00929.1.g00020.1.sm.mkhc, Zpz_sc03009.1.g00060.1.sm.mkhc, Zpz_sc02144.1.g00100.1.am.mk, Zpz_sc02451.1.g00030.1.am.mk, Zpz_sc00174.1.g00430.1.am.mk, Zpz_sc00557.1.g00130.1.sm.mk, Zpz_sc03711.1.g00030.1.sm.mkhc, Zpz_sc00364.1.g00060.1.sm.mk, Zpz_sc00192.1.g00260.1.sm.mkhc, Zpz_sc00137.1.g00450.1.sm.mkhc, Zpz_sc01718.1.g00030.1.am.mk, Zpz_sc00414.1.g00400.1.am.mk,
Zpz_sc01500.1.g00020.1.sm.mkhc, Zpz_sc02948.1.g00010.1.am.mk, Zpz_sc02371.1.g00100.1.am.mk, Zpz_sc00536.1.g00080.1.am.mk, Zpz_sc00002.1.g00570.1.am.mk, Zpz_sc01360.1.g00150.1.sm.mk, Zpz_sc00448.1.g00100.1.sm.mk, Zpz_sc00166.1.g00140.1.sm.mk, Zpz_sc00106.1.g00240.1.am.mk, Zpz_sc00004.1.g00910.1.sm.mk, Zpz_sc00149.1.g00160.1.am.mk, Zpz_sc03073.1.g00050.1.am.mk, Zpz_sc02047.1.g00010.1.am.mk, Zpz_sc02426.1.g00080.1.am.mk, Zpz_sc01894.1.g00100.1.sm.mkhc, Zpz_sc01487.1.g00050.1.sm.mk, Zpz_sc00595.1.g00170.1.am.mk, Zpz_sc03042.1.g00030.1.am.mk, Zpz_sc00318.1.g00160.1.sm.mkhc, Zpz_sc00049.1.g00350.1.am.mk, Zpz_sc02156.1.g00030.1.am.mk, Zpz_sc03824.1.g00080.1.am.mk, Zpz_sc00154.1.g00210.1.sm.mkhc, Zpz_sc00241.1.g00270.1.sm.mkhc, Zpz_sc01307.1.g00090.1.sm.mk,
Zpz_sc02902.1.g00070.1.sm.mk, Zpz_sc03988.1.g00020.1.am.mk, Zpz_sc04706.1.g00010.1.am.mk, Zpz_sc01294.1.g00170.1.sm.mk, Zpz_sc00494.1.g00070.1.am.mk, Zpz_sc00026.1.g00960.1.sm.mkhc, Zpz_sc00527.1.g00210.1.am.mk, Zpz_sc00518.1.g00120.1.am.mk, Zpz_sc01274.1.g00010.1.am.mk, Zpz_sc03450.1.g00060.1.am.mk, Zpz_sc00142.1.g00330.1.am.mk, Zpz_sc02045.1.g00010.1.am.mk, Zpz_sc00726.1.g00040.1.am.mk, Zpz_sc00413.1.g00080.1.am.mk, Zpz_sc00302.1.g00420.1.sm.mk, Zpz_sc00048.1.g00510.1.am.mk, Zpz_sc00074.1.g00560.1.sm.mk, Zpz_sc05232.1.g00010.1.am.mk, Zpz_sc00035.1.g00270.1.sm.mk, Zpz_sc00550.1.g00150.1.am.mk, Zpz_sc00034.1.g00680.1.sm.mk, Zpz_sc00197.1.g00250.1.am.mk, Zpz_sc00357.1.g00260.1.am.mk, Zpz_sc00526.1.g00080.1.sm.mkhc, Zpz_sc00847.1.g00030.1.am.mk,
Zpz_sc02054.1.g00080.1.am.mk, Zpz_sc01306.1.g00080.1.sm.mkhc, Zpz_sc02302.1.g00010.1.am.mk, Zpz_sc02238.1.g00090.1.am.mk, Zpz_sc01492.1.g00010.1.am.mkhc, Zpz_sc00074.1.g00360.1.am.mk, Zpz_sc02151.1.g00010.1.sm.mkhc, Zpz_sc05378.1.g00020.1.am.mk, Zpz_sc00143.1.g00510.1.sm.mk, Zpz_sc00261.1.g00490.1.sm.mkhc, Zpz_sc00025.1.g00390.1.am.mk, Zpz_sc03319.1.g00030.1.sm.mk, Zpz_sc01414.1.g00160.1.am.mk, Zpz_sc02259.1.g00030.1.sm.mk, Zpz_sc00183.1.g00280.1.am.mk, Zpz_sc01229.1.g00220.1.am.mk, Zpz_sc00150.1.g00520.1.sm.mk, Zpz_sc04993.1.g00020.1.am.mk, Zpz_sc00377.1.g00190.1.sm.mk, Zpz_sc07197.1.g00010.1.am.mk, Zpz_sc01305.1.g00230.1.sm.mk, Zpz_sc00615.1.g00030.1.sm.mkhc, Zpz_sc00123.1.g00150.1.am.mkhc, Zpz_sc00084.1.g00350.1.am.mkhc, Zpz_sc01893.1.g00120.1.am.mk,
Zpz_sc00016.1.g00320.1.am.mk, Zpz_sc00239.1.g00150.1.sm.mkhc, Zpz_sc06374.1.g00010.1.am.mk, Zpz_sc02178.1.g00040.1.sm.mk, Zpz_sc02935.1.g00020.1.am.mk, Zpz_sc01767.1.g00040.1.sm.mk, Zpz_sc00097.1.g00680.1.sm.mk, Zpz_sc04358.1.g00020.1.am.mk, Zpz_sc01064.1.g00180.1.sm.mk, Zpz_sc00117.1.g00480.1.am.mk, Zpz_sc00198.1.g00040.1.sm.mk, Zpz_sc01055.1.g00090.1.sm.mkhc, Zpz_sc02287.1.g00070.1.sm.mk, Zpz_sc00111.1.g00680.1.am.mk, Zpz_sc00100.1.g00110.1.sm.mk, Zpz_sc01714.1.g00010.1.sm.mk, Zpz_sc06559.1.g00010.1.am.mk, Zpz_sc00344.1.g00150.1.sm.mk, Zpz_sc00373.1.g00040.1.am.mk, Zpz_sc01333.1.g00010.1.sm.mk, Zpz_sc03402.1.g00030.1.sm.mkhc, Zpz_sc01938.1.g00140.1.am.mk, Zpz_sc03474.1.g00020.1.am.mk, Zpz_sc00298.1.g00110.1.am.mk, Zpz_sc00210.1.g00160.1.sm.mk,
Zpz_sc00563.1.g00150.1.am.mk, Zpz_sc01027.1.g00260.1.am.mk, Zpz_sc00237.1.g00380.1.sm.mk, Zpz_sc03605.1.g00050.1.am.mk, Zpz_sc00002.1.g01760.1.am.mk, Zpz_sc01123.1.g00010.1.am.mk, Zpz_sc01829.1.g00090.1.am.mk, Zpz_sc03258.1.g00070.1.sm.mk, Zpz_sc00285.1.g00210.1.am.mk, Zpz_sc04252.1.g00010.1.am.mk, Zpz_sc00209.1.g00620.1.am.mk, Zpz_sc01610.1.g00190.1.am.mk, Zpz_sc02366.1.g00030.1.am.mk, Zpz_sc03286.1.g00010.1.sm.mkhc, Zpz_sc04240.1.g00010.1.am.mk, Zpz_sc04401.1.g00010.1.am.mk, Zpz_sc00298.1.g00370.1.am.mk, Zpz_sc01901.1.g00040.1.sm.mkhc, Zpz_sc02539.1.g00010.1.am.mk, Zpz_sc02282.1.g00030.1.sm.mk, Zpz_sc00058.1.g00760.1.am.mkhc, Zpz_sc00636.1.g00190.1.am.mk, Zpz_sc01222.1.g00070.1.sm.mk, Zpz_sc00854.1.g00270.1.sm.mkhc, Zpz_sc00524.1.g00140.1.am.mkhc,
Zpz_sc01870.1.g00080.1.sm.mkhc, Zpz_sc01243.1.g00130.1.am.mk, Zpz_sc00392.1.g00050.1.am.mk, Zpz_sc00196.1.g00560.1.am.mk, Zpz_sc00568.1.g00100.1.sm.mkhc, Zpz_sc01605.1.g00010.1.am.mk, Zpz_sc00036.1.g00200.1.am.mk, Zpz_sc00096.1.g00100.1.sm.mk, Zpz_sc00264.1.g00050.1.sm.mkhc, Zpz_sc02116.1.g00080.1.sm.mkhc, Zpz_sc00149.1.g00590.1.am.mk, Zpz_sc05735.1.g00010.1.am.mk, Zpz_sc00792.1.g00030.1.sm.mkhc, Zpz_sc00332.1.g00110.1.am.mk, Zpz_sc01408.1.g00120.1.sm.mk, Zpz_sc01333.1.g00040.1.am.mk, Zpz_sc00088.1.g00670.1.sm.mk, Zpz_sc00107.1.g00100.1.sm.mkhc, Zpz_sc01269.1.g00050.1.am.mk, Zpz_sc01051.1.g00020.1.am.mk, Zpz_sc03176.1.g00020.1.sm.mkhc, Zpz_sc03607.1.g00020.1.am.mk, Zpz_sc03095.1.g00010.1.am.mk, Zpz_sc00560.1.g00020.1.am.mk, Zpz_sc01200.1.g00080.1.es.mkhc,
Zpz_sc03339.1.g00040.1.am.mk, Zpz_sc04992.1.g00030.1.am.mk, Zpz_sc00911.1.g00240.1.am.mk, Zpz_sc02826.1.g00040.1.sm.mkhc, Zpz_sc01381.1.g00200.1.sm.mkhc, Zpz_sc01332.1.g00060.1.sm.mk, Zpz_sc00046.1.g00900.1.sm.mkhc, Zpz_sc01993.1.g00070.1.am.mk, Zpz_sc00923.1.g00170.1.sm.mkhc, Zpz_sc00907.1.g00190.1.am.mkhc, Zpz_sc00435.1.g00150.1.am.mkhc, Zpz_sc03209.1.g00030.1.am.mk, Zpz_sc00220.1.g00290.1.am.mk, Zpz_sc00275.1.g00210.1.sm.mkhc, Zpz_sc00991.1.g00170.1.am.mk, Zpz_sc00405.1.g00090.1.am.mk, Zpz_sc01585.1.g00030.1.sm.mk, Zpz_sc01253.1.g00170.1.am.mk, Zpz_sc00136.1.g00060.1.sm.mkhc, Zpz_sc01169.1.g00050.1.am.mk, Zpz_sc00001.1.g01640.1.am.mk, Zpz_sc03377.1.g00070.1.am.mk, Zpz_sc06508.1.g00010.1.am.mk, Zpz_sc02688.1.g00070.1.sm.mkhc, Zpz_sc01397.1.g00120.1.sm.mkhc,
Zpz_sc01699.1.g00160.1.am.mk, Zpz_sc06459.1.g00010.1.am.mk, Zpz_sc00009.1.g00060.1.sm.mk, Zpz_sc00001.1.g01350.1.am.mk, Zpz_sc01341.1.g00070.1.sm.mk, Zpz_sc00799.1.g00020.1.sm.mk, Zpz_sc00935.1.g00270.1.am.mk, Zpz_sc00314.1.g00330.1.am.mk, Zpz_sc01172.1.g00160.1.sm.mk, Zpz_sc00708.1.g00090.1.am.mk, Zpz_sc00234.1.g00440.1.sm.mk, Zpz_sc03828.1.g00010.1.am.mk, Zpz_sc00165.1.g00560.1.sm.mk, Zpz_sc00302.1.g00010.1.am.mk, Zpz_sc00649.1.g00010.1.am.mk, Zpz_sc01172.1.g00200.1.sm.mkhc, Zpz_sc00536.1.g00060.1.sm.mkhc, Zpz_sc00072.1.g00340.1.sm.mkhc, Zpz_sc04026.1.g00060.1.am.mk, Zpz_sc02133.1.g00060.1.am.mk, Zpz_sc00644.1.g00200.1.am.mkhc, Zpz_sc00291.1.g00160.1.am.mk, Zpz_sc00028.1.g00370.1.am.mk, Zpz_sc03236.1.g00080.1.sm.mk, Zpz_sc00999.1.g00290.1.sm.mkhc,
Zpz_sc00671.1.g00010.1.sm.mkhc, Zpz_sc00021.1.g00310.1.sm.mkhc, Zpz_sc02050.1.g00080.1.am.mk, Zpz_sc01406.1.g00090.1.am.mk, Zpz_sc02118.1.g00060.1.sm.mkhc, Zpz_sc00037.1.g00100.1.am.mk, Zpz_sc01042.1.g00200.1.sm.mkhc, Zpz_sc00311.1.g00070.1.am.mk, Zpz_sc00870.1.g00130.1.am.mk, Zpz_sc03762.1.g00040.1.sm.mk, Zpz_sc01836.1.g00050.1.sm.mk, Zpz_sc00959.1.g00030.1.am.mk, Zpz_sc00358.1.g00140.1.am.mk, Zpz_sc02594.1.g00050.1.sm.mk, Zpz_sc01397.1.g00230.1.am.mk, Zpz_sc01192.1.g00160.1.am.mk, Zpz_sc00321.1.g00080.1.am.mk, Zpz_sc00097.1.g00030.1.sm.mkhc, Zpz_sc04852.1.g00010.1.am.mk, Zpz_sc00292.1.g00410.1.am.mk, Zpz_sc00747.1.g00130.1.am.mk, Zpz_sc00079.1.g00180.1.am.mk, Zpz_sc00690.1.g00160.1.am.mk, Zpz_sc03064.1.g00010.1.am.mk, Zpz_sc01345.1.g00010.1.am.mk,
Zpz_sc02984.1.g00070.1.am.mk, Zpz_sc00079.1.g00570.1.sm.mk, Zpz_sc01265.1.g00110.1.sm.mkhc, Zpz_sc01552.1.g00200.1.am.mk, Zpz_sc04080.1.g00030.1.sm.mk, Zpz_sc04475.1.g00020.1.sm.mk, Zpz_sc00606.1.g00150.1.am.mkhc, Zpz_sc01452.1.g00020.1.am.mk, Zpz_sc00455.1.g00060.1.am.mk, Zpz_sc05545.1.g00010.1.sm.mk, Zpz_sc02937.1.g00010.1.sm.mkhc, Zpz_sc00933.1.g00140.1.am.mk, Zpz_sc00987.1.g00070.1.sm.mk, Zpz_sc01045.1.g00010.1.am.mk, Zpz_sc00865.1.g00280.1.sm.mk, Zpz_sc02570.1.g00030.1.sm.mk, Zpz_sc02181.1.g00030.1.sm.mk, Zpz_sc00121.1.g00240.1.sm.mk, Zpz_sc00085.1.g00020.1.am.mk, Zpz_sc00121.1.g00510.1.sm.mk, Zpz_sc03070.1.g00070.1.sm.mkhc, Zpz_sc01352.1.g00200.1.am.mk, Zpz_sc02419.1.g00020.1.sm.mkhc, Zpz_sc01011.1.g00060.1.am.mk, Zpz_sc01510.1.g00050.1.am.mk,
Zpz_sc06279.1.g00010.1.am.mk, Zpz_sc02412.1.g00040.1.am.mk, Zpz_sc05731.1.g00020.1.am.mk, Zpz_sc01850.1.g00130.1.sm.mkhc, Zpz_sc00411.1.g00280.1.sm.mkhc, Zpz_sc00004.1.g00560.1.am.mk, Zpz_sc04194.1.g00020.1.am.mk, Zpz_sc02302.1.g00090.1.sm.mk, Zpz_sc00790.1.g00110.1.sm.mk, Zpz_sc04852.1.g00030.1.am.mk, Zpz_sc00174.1.g00080.1.sm.mk, Zpz_sc05183.1.g00010.1.am.mk, Zpz_sc00301.1.g00170.1.am.mkhc, Zpz_sc01317.1.g00140.1.am.mk, Zpz_sc02185.1.g00080.1.sm.mkhc, Zpz_sc02882.1.g00010.1.sm.mk, Zpz_sc04435.1.g00010.1.sm.mkhc, Zpz_sc01372.1.g00110.1.am.mk, Zpz_sc00328.1.g00170.1.am.mk, Zpz_sc00591.1.g00280.1.am.mk, Zpz_sc00313.1.g00160.1.sm.mkhc, Zpz_sc00938.1.g00020.1.sm.mkhc, Zpz_sc00586.1.g00060.1.sm.mkhc, Zpz_sc00022.1.g00090.1.am.mkhc, Zpz_sc00134.1.g00510.1.sm.mk,
Zpz_sc00610.1.g00220.1.am.mk, Zpz_sc01355.1.g00050.1.am.mk, Zpz_sc02576.1.g00090.1.sm.mk, Zpz_sc00266.1.g00080.1.am.mk, Zpz_sc00395.1.g00100.1.sm.mkhc, Zpz_sc00546.1.g00370.1.sm.mkhc, Zpz_sc01365.1.g00030.1.am.mk, Zpz_sc00127.1.g00630.1.am.mkhc, Zpz_sc02125.1.g00150.1.am.mk, Zpz_sc00387.1.g00200.1.am.mk, Zpz_sc01315.1.g00060.1.sm.mk, Zpz_sc03480.1.g00040.1.sm.mkhc, Zpz_sc00003.1.g01110.1.am.mkhc, Zpz_sc00355.1.g00110.1.am.mk, Zpz_sc00879.1.g00150.1.am.mk, Zpz_sc03111.1.g00060.1.am.mk, Zpz_sc00018.1.g00870.1.am.mkhc, Zpz_sc00003.1.g00530.1.am.mk, Zpz_sc00536.1.g00160.1.sm.mk, Zpz_sc01259.1.g00080.1.am.mkhc, Zpz_sc01074.1.g00190.1.sm.mkhc, Zpz_sc02709.1.g00040.1.am.mk, Zpz_sc00591.1.g00060.1.am.mkhc, Zpz_sc04880.1.g00020.1.am.mk, Zpz_sc00060.1.g00760.1.am.mk,
Zpz_sc00521.1.g00290.1.sm.mk, Zpz_sc02936.1.g00050.1.am.mk, Zpz_sc00593.1.g00080.1.am.mk, Zpz_sc00300.1.g00300.1.am.mk, Zpz_sc00013.1.g01130.1.sm.mkhc, Zpz_sc00945.1.g00010.1.am.mk, Zpz_sc00104.1.g00270.1.sm.mk, Zpz_sc00366.1.g00340.1.am.mk, Zpz_sc02130.1.g00060.1.sm.mkhc, Zpz_sc00375.1.g00050.1.sm.mkhc, Zpz_sc00186.1.g00010.1.am.mk, Zpz_sc00358.1.g00130.1.am.mkhc, Zpz_sc01350.1.g00050.1.sm.mk, Zpz_sc05451.1.g00010.1.am.mk, Zpz_sc01633.1.g00070.1.am.mk, Zpz_sc03993.1.g00010.1.sm.mk, Zpz_sc01044.1.g00090.1.sm.mkhc, Zpz_sc01210.1.g00110.1.sm.mkhc, Zpz_sc00092.1.g00200.1.sm.mk, Zpz_sc00429.1.g00100.1.sm.mk, Zpz_sc03286.1.g00050.1.am.mk, Zpz_sc00665.1.g00020.1.sm.mkhc, Zpz_sc00465.1.g00140.1.sm.mkhc, Zpz_sc02781.1.g00050.1.am.mk, Zpz_sc02664.1.g00030.1.am.mk,
Zpz_sc00781.1.g00090.1.am.mk, Zpz_sc00148.1.g00110.1.sm.mk, Zpz_sc01154.1.g00070.1.am.mk, Zpz_sc03229.1.g00060.1.sm.mkhc, Zpz_sc00001.1.g02250.1.sm.mk, Zpz_sc00380.1.g00030.1.am.mk, Zpz_sc00629.1.g00180.1.am.mk, Zpz_sc00044.1.g00210.1.sm.mkhc, Zpz_sc00433.1.g00090.1.sm.mkhc, Zpz_sc02471.1.g00060.1.sm.mk, Zpz_sc00347.1.g00290.1.sm.mkhc, Zpz_sc00839.1.g00140.1.am.mk, Zpz_sc00143.1.g00600.1.am.mk, Zpz_sc05328.1.g00020.1.sm.mkhc, Zpz_sc01792.1.g00100.1.am.mk, Zpz_sc02177.1.g00060.1.am.mk, Zpz_sc02470.1.g00020.1.sm.mkhc, Zpz_sc01165.1.g00180.1.am.mkhc, Zpz_sc03796.1.g00020.1.am.mk, Zpz_sc04339.1.g00030.1.am.mk, Zpz_sc00218.1.g00050.1.am.mk, Zpz_sc02889.1.g00010.1.sm.mkhc, Zpz_sc01694.1.g00150.1.sm.mkhc, Zpz_sc03333.1.g00060.1.am.mk, Zpz_sc00108.1.g00580.1.am.mk,
Zpz_sc00255.1.g00220.1.am.mk, Zpz_sc01990.1.g00090.1.sm.mkhc, Zpz_sc02118.1.g00040.1.sm.mkhc, Zpz_sc03130.1.g00080.1.am.mk, Zpz_sc04632.1.g00020.1.sm.mk, Zpz_sc11165.1.g00010.1.sm.mk, Zpz_sc01555.1.g00150.1.sm.mk, Zpz_sc01846.1.g00030.1.am.mk, Zpz_sc00045.1.g00030.1.sm.mkhc, Zpz_sc02416.1.g00090.1.sm.mk, Zpz_sc02207.1.g00060.1.am.mk, Zpz_sc00332.1.g00160.1.sm.mkhc, Zpz_sc00976.1.g00030.1.am.mk, Zpz_sc01859.1.g00120.1.am.mkhc, Zpz_sc00787.1.g00060.1.es.mkhc, Zpz_sc00160.1.g00380.1.sm.mkhc, Zpz_sc02091.1.g00010.1.sm.mkhc, Zpz_sc00449.1.g00020.1.am.mk, Zpz_sc00110.1.g00540.1.am.mk, Zpz_sc03685.1.g00030.1.am.mk, Zpz_sc03555.1.g00070.1.sm.mkhc, Zpz_sc01425.1.g00090.1.am.mk, Zpz_sc02518.1.g00030.1.am.mk, Zpz_sc00026.1.g00990.1.am.mk, Zpz_sc03359.1.g00050.1.sm.mk,
Zpz_sc00180.1.g00490.1.am.mk, Zpz_sc03591.1.g00030.1.sm.mk, Zpz_sc00564.1.g00040.1.am.mk, Zpz_sc01951.1.g00030.1.sm.mk, Zpz_sc00177.1.g00060.1.am.mk, Zpz_sc00676.1.g00060.1.am.mk, Zpz_sc00035.1.g00600.1.sm.mk, Zpz_sc01861.1.g00100.1.sm.mk, Zpz_sc00630.1.g00080.1.sm.mkhc, Zpz_sc05250.1.g00020.1.am.mk, Zpz_sc00905.1.g00140.1.sm.mkhc, Zpz_sc03691.1.g00020.1.am.mk, Zpz_sc02875.1.g00020.1.am.mk, Zpz_sc00512.1.g00230.1.am.mk, Zpz_sc06187.1.g00020.1.sm.mk, Zpz_sc01734.1.g00030.1.am.mk, Zpz_sc01843.1.g00110.1.am.mk, Zpz_sc00974.1.g00030.1.am.mk, Zpz_sc05059.1.g00010.1.am.mk, Zpz_sc02369.1.g00020.1.am.mk, Zpz_sc00157.1.g00380.1.sm.mk, Zpz_sc00160.1.g00330.1.sm.mkhc, Zpz_sc04168.1.g00020.1.am.mkhc, Zpz_sc00418.1.g00280.1.am.mkhc, Zpz_sc01509.1.g00120.1.am.mk,
Zpz_sc00165.1.g00220.1.sm.mk, Zpz_sc01842.1.g00010.1.sm.mkhc, Zpz_sc05089.1.g00010.1.sm.mkhc, Zpz_sc04062.1.g00030.1.sm.mk, Zpz_sc00001.1.g01760.1.sm.mkhc, Zpz_sc01249.1.g00110.1.sm.mkhc, Zpz_sc04138.1.g00020.1.sm.mk, Zpz_sc00816.1.g00020.1.sm.mkhc, Zpz_sc06579.1.g00010.1.sm.mk, Zpz_sc00065.1.g00160.1.am.mk, Zpz_sc09177.1.g00010.1.am.mk, Zpz_sc02183.1.g00080.1.am.mk, Zpz_sc02188.1.g00050.1.sm.mkhc, Zpz_sc01383.1.g00070.1.am.mk, Zpz_sc00787.1.g00100.1.am.mkhc, Zpz_sc07247.1.g00010.1.am.mk, Zpz_sc02928.1.g00030.1.am.mk, Zpz_sc03747.1.g00030.1.es.mkhc, Zpz_sc00592.1.g00230.1.sm.mk, Zpz_sc00253.1.g00410.1.am.mk, Zpz_sc01182.1.g00030.1.am.mk, Zpz_sc00043.1.g00510.1.am.mk, Zpz_sc00627.1.g00320.1.am.mk, Zpz_sc00096.1.g00570.1.am.mk, Zpz_sc03135.1.g00010.1.am.mk,
Zpz_sc00954.1.g00190.1.sm.mkhc, Zpz_sc03929.1.g00040.1.am.mkhc, Zpz_sc00774.1.g00120.1.am.mk, Zpz_sc01394.1.g00060.1.sm.mk, Zpz_sc00459.1.g00240.1.sm.mkhc, Zpz_sc00243.1.g00160.1.am.mk, Zpz_sc00243.1.g00420.1.sm.mk, Zpz_sc00982.1.g00170.1.sm.mk, Zpz_sc01979.1.g00140.1.am.mk, Zpz_sc00669.1.g00090.1.sm.mk, Zpz_sc01115.1.g00260.1.sm.mk, Zpz_sc00423.1.g00080.1.sm.mk, Zpz_sc01554.1.g00050.1.sm.mk, Zpz_sc00465.1.g00040.1.sm.mkhc, Zpz_sc04101.1.g00040.1.sm.mk, Zpz_sc00016.1.g00110.1.am.mk, Zpz_sc04660.1.g00010.1.am.mk, Zpz_sc00921.1.g00020.1.sm.mk, Zpz_sc02557.1.g00110.1.sm.mkhc, Zpz_sc04393.1.g00030.1.am.mk, Zpz_sc00180.1.g00170.1.sm.mkhc, Zpz_sc00774.1.g00030.1.am.mkhc, Zpz_sc00401.1.g00030.1.am.mk, Zpz_sc01161.1.g00100.1.sm.mk, Zpz_sc01429.1.g00080.1.sm.mkhc,
Zpz_sc00254.1.g00370.1.am.mk, Zpz_sc01237.1.g00110.1.sm.mk, Zpz_sc00132.1.g00460.1.sm.mk, Zpz_sc00024.1.g00550.1.am.mkhc, Zpz_sc00687.1.g00310.1.sm.mk, Zpz_sc00637.1.g00050.1.am.mk, Zpz_sc00392.1.g00040.1.am.mk, Zpz_sc01658.1.g00040.1.am.mk, Zpz_sc00174.1.g00440.1.sm.mkhc, Zpz_sc00219.1.g00120.1.am.mk, Zpz_sc02936.1.g00070.1.am.mk, Zpz_sc02982.1.g00020.1.sm.mkhc, Zpz_sc01671.1.g00190.1.am.mk, Zpz_sc00058.1.g00550.1.am.mk, Zpz_sc01590.1.g00050.1.am.mk, Zpz_sc00651.1.g00100.1.am.mk, Zpz_sc00201.1.g00120.1.sm.mk, Zpz_sc00211.1.g00120.1.am.mk, Zpz_sc02120.1.g00040.1.am.mk, Zpz_sc02927.1.g00070.1.am.mkhc, Zpz_sc00016.1.g00740.1.sm.mk, Zpz_sc00250.1.g00090.1.sm.mk, Zpz_sc01596.1.g00170.1.sm.mkhc, Zpz_sc00363.1.g00180.1.sm.mkhc, Zpz_sc00577.1.g00030.1.am.mk,
Zpz_sc01020.1.g00120.1.am.mk, Zpz_sc00226.1.g00180.1.am.mkhc, Zpz_sc00771.1.g00040.1.am.mk, Zpz_sc01005.1.g00190.1.sm.mkhc, Zpz_sc00371.1.g00190.1.sm.mk, Zpz_sc02343.1.g00040.1.am.mkhc, Zpz_sc02005.1.g00010.1.am.mk, Zpz_sc02133.1.g00110.1.am.mk, Zpz_sc01989.1.g00080.1.am.mk, Zpz_sc00075.1.g00010.1.am.mk, Zpz_sc01186.1.g00020.1.am.mk, Zpz_sc00433.1.g00180.1.am.mk, Zpz_sc00378.1.g00220.1.am.mk, Zpz_sc00700.1.g00280.1.am.mk, Zpz_sc01966.1.g00150.1.sm.mkhc, Zpz_sc00232.1.g00130.1.am.mk, Zpz_sc00047.1.g00300.1.am.mk, Zpz_sc00395.1.g00150.1.am.mk, Zpz_sc00746.1.g00100.1.am.mk, Zpz_sc00363.1.g00340.1.sm.mk, Zpz_sc00522.1.g00050.1.sm.mkhc, Zpz_sc03112.1.g00080.1.am.mk, Zpz_sc00002.1.g01370.1.am.mk, Zpz_sc00208.1.g00320.1.sm.mk, Zpz_sc00129.1.g00050.1.am.mk,
Zpz_sc01926.1.g00110.1.sm.mkhc, Zpz_sc05379.1.g00020.1.am.mk, Zpz_sc00314.1.g00060.1.am.mk, Zpz_sc04890.1.g00020.1.sm.mk, Zpz_sc01994.1.g00040.1.am.mk, Zpz_sc00789.1.g00020.1.sm.mk, Zpz_sc00632.1.g00050.1.sm.mk, Zpz_sc02237.1.g00040.1.sm.mkhc, Zpz_sc01821.1.g00170.1.sm.mk, Zpz_sc01299.1.g00010.1.am.mk, Zpz_sc00517.1.g00150.1.am.mk, Zpz_sc01905.1.g00050.1.am.mkhc, Zpz_sc00181.1.g00210.1.am.mk, Zpz_sc01742.1.g00090.1.am.mk, Zpz_sc02307.1.g00050.1.am.mk, Zpz_sc01305.1.g00040.1.am.mkhc, Zpz_sc00629.1.g00120.1.am.mkhc, Zpz_sc00902.1.g00010.1.am.mk, Zpz_sc00625.1.g00040.1.am.mk, Zpz_sc00426.1.g00250.1.sm.mk, Zpz_sc01226.1.g00060.1.sm.mkhc, Zpz_sc01763.1.g00010.1.am.mk, Zpz_sc01325.1.g00050.1.sm.mk, Zpz_sc00552.1.g00070.1.am.mkhc, Zpz_sc02710.1.g00030.1.sm.mk,
Zpz_sc03217.1.g00030.1.am.mk, Zpz_sc01172.1.g00050.1.am.mk, Zpz_sc01835.1.g00020.1.am.mk, Zpz_sc02629.1.g00070.1.sm.mkhc, Zpz_sc01829.1.g00050.1.sm.mk, Zpz_sc02385.1.g00010.1.am.mk, Zpz_sc01711.1.g00070.1.sm.mk, Zpz_sc00460.1.g00230.1.sm.mkhc, Zpz_sc03279.1.g00080.1.am.mk, Zpz_sc01671.1.g00040.1.sm.mkhc, Zpz_sc01749.1.g00060.1.am.mk, Zpz_sc00311.1.g00250.1.am.mk, Zpz_sc01224.1.g00090.1.sm.mk, Zpz_sc02296.1.g00020.1.am.mk, Zpz_sc00140.1.g00300.1.sm.mkhc, Zpz_sc01145.1.g00030.1.sm.mkhc, Zpz_sc01821.1.g00020.1.am.mk, Zpz_sc05972.1.g00010.1.am.mk, Zpz_sc01365.1.g00130.1.sm.mkhc, Zpz_sc00774.1.g00220.1.sm.mkhc, Zpz_sc01024.1.g00060.1.sm.mkhc, Zpz_sc00838.1.g00010.1.sm.mk, Zpz_sc01397.1.g00200.1.sm.mkhc, Zpz_sc02856.1.g00050.1.am.mk, Zpz_sc00795.1.g00010.1.sm.mk
